# Phenazine biosynthesis - Woronichinia naegeliana
KEGG pathway wna00405
Organism: Woronichinia naegeliana (Prokaryotes > Bacteria > Cyanobacteriota > Woronichinia)
The steps and any description are KEGG's general ones. This genome's genes are matched to them by orthology.
Only part of this genome's gene assignments is listed here.
Class: Metabolism > Biosynthesis of other secondary metabolites

[Reactions]
  (5S,6S)-6-Amino-5-hydroxycyclohexa-1,3-diene-1-carboxylate <=> (1R,6S)-6-Amino-5-oxocyclohex-2-ene-1-carboxylate (R09707, EC 5.3.3.17). Catalysed by trans-2,3-dihydro-3-hydroxyanthranilate isomerase: KA717_23545.
  Chorismate => Anthranilate. Chorismate + L-Glutamine <=> Anthranilate + Pyruvate + L-Glutamate (R00986, EC 4.1.3.27). Catalysed by anthranilate synthase component I: trpE (KA717_16195); anthranilate synthase component II: KA717_16540.
